A KEGG organism pathway
Organism: Pontimonas salivibrio (Prokaryotes > Bacteria > Actinomycetota > Pontimonas)
The steps and any description are KEGG's general ones. This genome's genes are matched to them by orthology.
Only part of this genome's gene assignments is listed here.

Reaction sequence 1 (genes listed for only part of it):
1. Glycine + Lipoylprotein => [Protein]-S8-aminomethyldihydrolipoyllysine + CO2. Reaction R03425.
2. [Protein]-S8-aminomethyldihydrolipoyllysine + Tetrahydrofolate <=> Dihydrolipoylprotein + 5,10-Methylenetetrahydrofolate + Ammonia (R04125, EC 2.1.2.10). Catalysed by glycine cleavage system T protein (aminomethyltransferase): C3B54_11549.
3. Dihydrolipoylprotein => Lipoylprotein. Dihydrolipoylprotein + NAD+ <=> Lipoylprotein + NADH + H+ (R03815, EC 1.8.1.4). Catalysed by dihydrolipoyl dehydrogenase: C3B54_11923.
4. From the substrate of step 2: Glycine + Tetrahydrofolate => Ammonia + 5,10-Methylenetetrahydrofolate. Glycine + Tetrahydrofolate + NAD+ <=> 5,10-Methylenetetrahydrofolate + Ammonia + CO2 + NADH + H+ (R01221, EC 1.4.1.27). Catalysed by dihydrolipoyl dehydrogenase: C3B54_11923; glycine cleavage system T protein (aminomethyltransferase): C3B54_11549.

Further reactions:
3-Phospho-D-glycerate <=> 3-Phosphonooxypyruvate. 3-Phospho-D-glycerate + NAD+ <=> 3-Phosphonooxypyruvate + NADH + H+ (R01513, EC 1.1.1.95). Catalysed by D-3-phosphoglycerate dehydrogenase / 2-oxoglutarate reductase: C3B54_11677.
L-Serine => L-Tryptophan. L-Serine + Indoleglycerol phosphate <=> L-Tryptophan + D-Glyceraldehyde 3-phosphate + H2O (R02722, EC 4.2.1.20). Catalysed by tryptophan synthase alpha chain: C3B54_111078.
2-Phospho-D-glycerate <=> 3-Phospho-D-glycerate (R01518, EC 5.4.2.11). Catalysed by 2,3-bisphosphoglycerate-dependent phosphoglycerate mutase: C3B54_111708.

This pathway is Glycine, serine and threonine metabolism - Pontimonas salivibrio.
KEGG pathway psai00260
Class: Metabolism > Amino acid metabolism
